Pathway: Inositol phosphate metabolism - Vibrio tapetis subsp. tapetis
KEGG pathway vta00562
Organism: Vibrio tapetis subsp. tapetis (Prokaryotes > Bacteria > other Gammaproteobacteria > Vibrio)
The steps and any description are KEGG's general ones. This genome's genes are matched to them by orthology.
Class: Metabolism > Carbohydrate metabolism

## Reactions
1D-myo-Inositol 3-phosphate => myo-Inositol. 1D-myo-Inositol 3-phosphate + H2O <=> myo-Inositol + Orthophosphate (R01187, EC 3.1.3.25). Catalysed by myo-inositol-1(or 4)-monophosphatase: suhB (A2495).
Inositol 1-phosphate => myo-Inositol. Inositol 1-phosphate + H2O <=> myo-Inositol + Orthophosphate (R01185, EC 3.1.3.25). Catalysed by myo-inositol-1(or 4)-monophosphatase: suhB.
Glycerone phosphate => D-Glyceraldehyde 3-phosphate. D-Glyceraldehyde 3-phosphate <=> Glycerone phosphate (R01015, EC 5.3.1.1). Catalysed by triosephosphate isomerase (TIM): tpiA (A2870).
myo-Inositol 4-phosphate => myo-Inositol. myo-Inositol 4-phosphate + H2O <=> myo-Inositol + Orthophosphate (R01186, EC 3.1.3.25). Catalysed by myo-inositol-1(or 4)-monophosphatase: suhB.
